Pathway: Ribosome - Pan paniscus (bonobo)
KEGG pathway pps03010
Organism: Pan paniscus (bonobo) (Eukaryotes > Animals > Mammals > Primates)
Genes are placed on KEGG's reference pathway by orthology. The organism may not use every step.
Class: Genetic Information Processing > Translation

Genes
117978904: 18S ribosomal RNA [K01979]
129393914: small subunit 18S ribosomal RNA [K01979]
129395190: small subunit 18S ribosomal RNA [K01979]
129395812: small subunit 18S ribosomal RNA [K01979]
129395814: small subunit 18S ribosomal RNA [K01979]
129395819: small subunit 18S ribosomal RNA [K01979]
129395926: small subunit 18S ribosomal RNA [K01979]
129395933: small subunit 18S ribosomal RNA [K01979]
129395949: small subunit 18S ribosomal RNA [K01979]
129395957: small subunit 18S ribosomal RNA [K01979]
129396138: small subunit 18S ribosomal RNA [K01979]
129396361: small subunit 18S ribosomal RNA [K01979]
129396467: small subunit 18S ribosomal RNA [K01979]
129396492: small subunit 18S ribosomal RNA [K01979]
129396545: small subunit 18S ribosomal RNA [K01979]
129396550: small subunit 18S ribosomal RNA [K01979]
129396629: small subunit 18S ribosomal RNA [K01979]
129396735: small subunit 18S ribosomal RNA [K01979]
129396763: small subunit 18S ribosomal RNA [K01979]
129396783: small subunit 18S ribosomal RNA [K01979]
129396822: small subunit 18S ribosomal RNA [K01979]
129396831: small subunit 18S ribosomal RNA [K01979]
129396875: small subunit 18S ribosomal RNA [K01979]
129396880: small subunit 18S ribosomal RNA [K01979]
129396886: small subunit 18S ribosomal RNA [K01979]
129396913: small subunit 18S ribosomal RNA [K01979]
129396997: small subunit 18S ribosomal RNA [K01979]
129397020: small subunit 18S ribosomal RNA [K01979]
129397049: small subunit 18S ribosomal RNA [K01979]
134730177: small subunit 18S ribosomal RNA [K01979]
129395191: large subunit 28S/25S ribosomal RNA [K01982]
129395820: large subunit 28S/25S ribosomal RNA [K01982]
129395929: large subunit 28S/25S ribosomal RNA [K01982]
129395960: large subunit 28S/25S ribosomal RNA [K01982]
129395990: large subunit 28S/25S ribosomal RNA [K01982]
129396015: large subunit 28S/25S ribosomal RNA [K01982]
129396110: large subunit 28S/25S ribosomal RNA [K01982]
129396193: large subunit 28S/25S ribosomal RNA [K01982]
129396282: large subunit 28S/25S ribosomal RNA [K01982]
129396411: large subunit 28S/25S ribosomal RNA [K01982]
129396478: large subunit 28S/25S ribosomal RNA [K01982]
129396519: large subunit 28S/25S ribosomal RNA [K01982]
129396560: large subunit 28S/25S ribosomal RNA [K01982]
129396594: large subunit 28S/25S ribosomal RNA [K01982]
129396603: large subunit 28S/25S ribosomal RNA [K01982]
129396722: large subunit 28S/25S ribosomal RNA [K01982]
129396796: large subunit 28S/25S ribosomal RNA [K01982]
129396881: large subunit 28S/25S ribosomal RNA [K01982]
129396896: large subunit 28S/25S ribosomal RNA [K01982]
129396925: large subunit 28S/25S ribosomal RNA [K01982]
129396938: large subunit 28S/25S ribosomal RNA [K01982]
129396944: large subunit 28S/25S ribosomal RNA [K01982]
129397007: large subunit 28S/25S ribosomal RNA [K01982]
129397018: large subunit 28S/25S ribosomal RNA [K01982]
134730178: large subunit 28S/25S ribosomal RNA [K01982]
112438864: 5.8S ribosomal RNA [K01986]
117978903: 5.8S ribosomal RNA [K01986]
129395801: 5.8S ribosomal RNA [K01986]
129395806: 5.8S ribosomal RNA [K01986]
129395810: 5.8S ribosomal RNA [K01986]
129395828: 5.8S ribosomal RNA [K01986]
129396032: 5.8S ribosomal RNA [K01986]
129396874: 5.8S ribosomal RNA [K01986]
129396977: 5.8S ribosomal RNA [K01986]
MRPL1 (100985997): 39S ribosomal protein L1, mitochondrial isoform X1 [K02863]
100984507: 39S ribosomal protein L10, mitochondrial-like [K02864]
MRPL10 (100984860): 39S ribosomal protein L10, mitochondrial isoform X2 [K02864]
100983339: 60S ribosomal protein L10a-like [K02865]
RPL10A (100995453): 60S ribosomal protein L10a [K02865]
100967489: 60S ribosomal protein L10-like [K02866]
100969858: 60S ribosomal protein L10-like [K02866]
100972116: 60S ribosomal protein L10-like [K02866]
100975193: 60S ribosomal protein L10 [K02866]
100981279: 60S ribosomal protein L10-like [K02866]
RPL10 (100982236): 60S ribosomal protein L10 isoform X2 [K02866]
100986578: 60S ribosomal protein L10-like [K02866]
RPL10L (100987659): 60S ribosomal protein L10-like [K02866]
103784116: 60S ribosomal protein L10-like [K02866]
103786515: 60S ribosomal protein L10-like [K02866]
117975301: 60S ribosomal protein L10-like [K02866]
117976232: 60S ribosomal protein L10-like [K02866]
117980176: 60S ribosomal protein L10-like [K02866]
117981567: 60S ribosomal protein L10-like [K02866]
MRPL11 (100973378): 39S ribosomal protein L11, mitochondrial isoform X1 [K02867]
RPL11 (100986722): 60S ribosomal protein L11 [K02868]
100971647: 60S ribosomal protein L12-like [K02870]
100977196: 60S ribosomal protein L12-like [K02870]
100977873: 60S ribosomal protein L12-like [K02870]
100978570: 60S ribosomal protein L12-like [K02870]
100987045: 60S ribosomal protein L12-like [K02870]
RPL12 (100989623): 60S ribosomal protein L12 [K02870]
100990219: 60S ribosomal protein L12-like [K02870]
100995986: 60S ribosomal protein L12-like [K02870]
106634187: 60S ribosomal protein L12-like [K02870]
134731012: large subunit ribosomal protein L12e [K02870]
MRPL13 (100989260): 39S ribosomal protein L13, mitochondrial isoform X1 [K02871]
RPL13A (100973740): 60S ribosomal protein L13a isoform X1 [K02872]
100975598: 60S ribosomal protein L13a-like [K02872]
100979118: 60S ribosomal protein L13a-like [K02872]
100979885: 60S ribosomal protein L13a-like [K02872]
100982281: 60S ribosomal protein L13a-like [K02872]
100987502: 60S ribosomal protein L13a-like [K02872]
100995486: 60S ribosomal protein L13a [K02872]
103783172: putative 60S ribosomal protein L13a protein RPL13AP3 [K02872]
106633921: 60S ribosomal protein L13a-like [K02872]
117977006: large subunit ribosomal protein L13Ae [K02872]
RPL13 (100972190): 60S ribosomal protein L13 [K02873]
117975360: large subunit ribosomal protein L13e [K02873]
MRPL14 (100977802): 39S ribosomal protein L14, mitochondrial isoform X2 [K02874]
RPL14 (100983933): 60S ribosomal protein L14 isoform X1 [K02875]
MRPL15 (100970004): 39S ribosomal protein L15, mitochondrial [K02876]
RPL15 (100967269): 60S ribosomal protein L15 [K02877]
100974082: large subunit ribosomal protein L15e [K02877]
117974967: LOW QUALITY PROTEIN: 60S ribosomal protein L15-like [K02877]
117977845: LOW QUALITY PROTEIN: 60S ribosomal protein L15-like [K02877]
117978603: LOW QUALITY PROTEIN: 60S ribosomal protein L15-like [K02877]
129393243: large subunit ribosomal protein L15e [K02877]
129394168: large subunit ribosomal protein L15e [K02877]
129394272: large subunit ribosomal protein L15e [K02877]
129394278: large subunit ribosomal protein L15e [K02877]
129394304: large subunit ribosomal protein L15e [K02877]
MRPL16 (100970166): 39S ribosomal protein L16, mitochondrial [K02878]
MRPL17 (100971815): 39S ribosomal protein L17, mitochondrial isoform X1 [K02879]
100983328: 60S ribosomal protein L17-like [K02880]
RPL17 (100984052): 60S ribosomal protein L17 [K02880]
103784303: 60S ribosomal protein L17-like [K02880]
106634528: 60S ribosomal protein L17-like [K02880]
106634644: 60S ribosomal protein L17-like [K02880]
117981157: 60S ribosomal protein L17 [K02880]
MRPL18 (100991101): 39S ribosomal protein L18, mitochondrial isoform X1 [K02881]
100968071: 60S ribosomal protein L18a-like [K02882]
100983949: 60S ribosomal protein L18a-like [K02882]
RPL18A (100983982): 60S ribosomal protein L18a [K02882]
100984926: 60S ribosomal protein L18a-like isoform X1 [K02882]
117974412: 60S ribosomal protein L18a-like [K02882]
117977623: 60S ribosomal protein L18a-like [K02882]
RPL18 (100976561): 60S ribosomal protein L18 [K02883]
MRPL19 (100979894): 39S ribosomal protein L19, mitochondrial [K02884]
100973786: LOW QUALITY PROTEIN: 60S ribosomal protein L19 [K02885]
RPL19 (100993997): 60S ribosomal protein L19 isoform X1 [K02885]
129397284: large subunit ribosomal protein L19e [K02885]
MRPL2 (100991489): 39S ribosomal protein L2, mitochondrial isoform X1 [K02886]
100985597: LOW QUALITY PROTEIN: 39S ribosomal protein L20, mitochondrial-like [K02887]
MRPL20 (100994791): 39S ribosomal protein L20, mitochondrial isoform X2 [K02887]
MRPL21 (100980235): LOW QUALITY PROTEIN: 39S ribosomal protein L21, mitochondrial [K02888]
100968117: 60S ribosomal protein L21-like [K02889]
100968365: 60S ribosomal protein L21 [K02889]
100971216: 60S ribosomal protein L21-like [K02889]
100975377: 60S ribosomal protein L21-like [K02889]
RPL21 (100982655): 60S ribosomal protein L21 [K02889]
100987807: 60S ribosomal protein L21-like [K02889]
100993998: 60S ribosomal protein L21-like [K02889]
100996121: 60S ribosomal protein L21 [K02889]
106633830: 60S ribosomal protein L21-like [K02889]
106633919: 60S ribosomal protein L21-like [K02889]
106634467: 60S ribosomal protein L21 [K02889]
106634717: 60S ribosomal protein L21-like [K02889]
106635071: 60S ribosomal protein L21-like [K02889]
117975479: 60S ribosomal protein L21 [K02889]
117975490: 60S ribosomal protein L21-like [K02889]
117975837: 60S ribosomal protein L21-like [K02889]
117976466: 60S ribosomal protein L21 [K02889]
117979169: 60S ribosomal protein L21-like [K02889]
117981146: 60S ribosomal protein L21 [K02889]
130540491: large subunit ribosomal protein L21e [K02889]
134728615: large subunit ribosomal protein L21e [K02889]
134728639: large subunit ribosomal protein L21e [K02889]
134728894: large subunit ribosomal protein L21e [K02889]
134729019: large subunit ribosomal protein L21e [K02889]
134729075: large subunit ribosomal protein L21e [K02889]
134729103: large subunit ribosomal protein L21e [K02889]
134729698: large subunit ribosomal protein L21e [K02889]
134730253: large subunit ribosomal protein L21e [K02889]
MRPL22 (100978767): 39S ribosomal protein L22, mitochondrial isoform X2 [K02890]
RPL22L1 (100981532): 60S ribosomal protein L22-like 1 isoform X2 [K02891]
RPL22 (103786716): 60S ribosomal protein L22 [K02891]
117979649: 60S ribosomal protein L22-like [K02891]
117979774: 60S ribosomal protein L22 [K02891]
MRPL23 (100970207): 39S ribosomal protein L23, mitochondrial [K02892]
100970801: 60S ribosomal protein L23a-like [K02893]
100970872: 60S ribosomal protein L23a-like [K02893]
100972689: 60S ribosomal protein L23a-like [K02893]
100981058: 60S ribosomal protein L23a-like [K02893]
100982989: 60S ribosomal protein L23a-like [K02893]
100987729: 60S ribosomal protein L23a-like [K02893]
RPL23A (100990120): 60S ribosomal protein L23a [K02893]
106635097: LOW QUALITY PROTEIN: 60S ribosomal protein L23a [K02893]
117976576: 60S ribosomal protein L23a-like [K02893]
RPL23 (100967965): 60S ribosomal protein L23 [K02894]
100991180: 60S ribosomal protein L23-like [K02894]
MRPL24 (100969541): 39S ribosomal protein L24, mitochondrial [K02895]
100985508: probable ribosome biogenesis protein RLP24 [K02896]
RPL24 (100988265): 60S ribosomal protein L24 [K02896]
100990124: probable ribosome biogenesis protein RLP24 [K02896]
RSL24D1 (100994586): probable ribosome biogenesis protein RLP24 [K02896]
117977082: probable ribosome biogenesis protein RLP24 [K02896]
117980788: 60S ribosomal protein L24-like [K02896]
100977427: 60S ribosomal protein L26 [K02898]
RPL26 (100977808): 60S ribosomal protein L26 [K02898]
RPL26L1 (100980395): 60S ribosomal protein L26-like 1 isoform X1 [K02898]
100982283: 60S ribosomal protein L26-like 1 [K02898]
117975901: 60S ribosomal protein L26-like [K02898]
117979968: 60S ribosomal protein L26-like [K02898]
MRPL27 (100988470): 39S ribosomal protein L27, mitochondrial [K02899]
100968749: LOW QUALITY PROTEIN: 60S ribosomal protein L27a-like [K02900]
100971406: 60S ribosomal protein L27a-like [K02900]
100976536: 60S ribosomal protein L27a-like [K02900]
RPL27A (100976591): 60S ribosomal protein L27a [K02900]
100976427: 60S ribosomal protein L27-like [K02901]
RPL27 (100977218): 60S ribosomal protein L27 [K02901]
100990064: large subunit ribosomal protein L27e [K02901]
100996111: 60S ribosomal protein L27-like [K02901]
103783251: 60S ribosomal protein L27-like [K02901]
MRPL28 (100987157): 39S ribosomal protein L28, mitochondrial isoform X1 [K02902]
RPL28 (100983013): 60S ribosomal protein L28 isoform X2 [K02903]
117980241: 60S ribosomal protein L28-like [K02903]
100972901: 60S ribosomal protein L29-like [K02905]
100974549: LOW QUALITY PROTEIN: 60S ribosomal protein L29-like [K02905]
100980792: 60S ribosomal protein L29-like [K02905]
100985693: 60S ribosomal protein L29-like [K02905]
100987126: 60S ribosomal protein L29-like [K02905]
103785666: 60S ribosomal protein L29-like [K02905]
117974870: 60S ribosomal protein L29-like [K02905]
RPL29 (117979667): 60S ribosomal protein L29 [K02905]
117980257: 60S ribosomal protein L29-like [K02905]
134730576: large subunit ribosomal protein L29e [K02905]
MRPL3 (100972802): 39S ribosomal protein L3, mitochondrial isoform X2 [K02906]
MRPL30 (100979055): 39S ribosomal protein L30, mitochondrial [K02907]
100978744: 60S ribosomal protein L30 [K02908]
100986354: large subunit ribosomal protein L30e [K02908]
RPL30 (100990524): 60S ribosomal protein L30 [K02908]
103783498: 60S ribosomal protein L30-like [K02908]
106633882: 60S ribosomal protein L30-like [K02908]
RPL31 (100972017): 60S ribosomal protein L31 isoform X2 [K02910]
100976860: 60S ribosomal protein L31-like [K02910]
100977354: 60S ribosomal protein L31-like [K02910]
106634015: 60S ribosomal protein L31-like [K02910]
106635400: 60S ribosomal protein L31-like [K02910]
117979530: LOW QUALITY PROTEIN: 60S ribosomal protein L31-like [K02910]
MRPL32 (100983026): 39S ribosomal protein L32, mitochondrial [K02911]
RPL32 (100971066): 60S ribosomal protein L32 [K02912]
117979610: LOW QUALITY PROTEIN: 60S ribosomal protein L32-like [K02912]
117980945: 60S ribosomal protein L32-like [K02912]
MRPL33 (100974610): 39S ribosomal protein L33, mitochondrial isoform X1 [K02913]
MRPL34 (100989482): 39S ribosomal protein L34, mitochondrial [K02914]
RPL34 (100967984): 60S ribosomal protein L34 [K02915]
100971571: 60S ribosomal protein L34-like [K02915]
100990474: 60S ribosomal protein L34-like [K02915]
117975391: 60S ribosomal protein L34-like [K02915]
MRPL35 (100972592): 39S ribosomal protein L35, mitochondrial [K02916]
RPL35A (100970828): 60S ribosomal protein L35a [K02917]
106633975: 60S ribosomal protein L35a-like [K02917]
117976897: 60S ribosomal protein L35a-like [K02917]
117976918: 60S ribosomal protein L35a [K02917]
100986607: 60S ribosomal protein L35-like [K02918]
RPL35 (100991772): 60S ribosomal protein L35 [K02918]
MRPL36 (100985709): 39S ribosomal protein L36, mitochondrial isoform X2 [K02919]
100990482: 39S ribosomal protein L36, mitochondrial-like [K02919]
134728641: large subunit ribosomal protein L36 [K02919]
100967948: 60S ribosomal protein L36-like [K02920]
RPL36 (100979039): 60S ribosomal protein L36 [K02920]
100983506: large subunit ribosomal protein L36e [K02920]
100986023: 60S ribosomal protein L36 [K02920]
100989084: 60S ribosomal protein L36-like [K02920]
117979973: 60S ribosomal protein L36-like [K02920]
RPL37A (100972162): 60S ribosomal protein L37a [K02921]
112441196: putative 60S ribosomal protein L37a-like protein [K02921]
RPL37 (100977086): 60S ribosomal protein L37 [K02922]
112437883: 60S ribosomal protein L37-like [K02922]
112437982: LOW QUALITY PROTEIN: 60S ribosomal protein L37-like [K02922]
112438333: large subunit ribosomal protein L37e [K02922]
117975446: large subunit ribosomal protein L37e [K02922]
117977667: large subunit ribosomal protein L37e [K02922]
117979950: large subunit ribosomal protein L37e [K02922]
117981401: 60S ribosomal protein L37-like [K02922]
RPL38 (100990805): 60S ribosomal protein L38 [K02923]
RPL39L (100974253): 60S ribosomal protein L39-like [K02924]
100980586: 60S ribosomal protein L39 [K02924]
106634287: 60S ribosomal protein L39-like [K02924]
RPL39 (106634322): 60S ribosomal protein L39 [K02924]
112437895: 60S ribosomal protein L39-like [K02924]
117975043: 60S ribosomal protein L39-like [K02924]
117979593: 60S ribosomal protein L39-like [K02924]
117979767: putative 60S ribosomal protein L39-like 5 [K02924]
129394485: large subunit ribosomal protein L39e [K02924]
100973690: 60S ribosomal protein L3-like [K02925]
100976074: LOW QUALITY PROTEIN: 60S ribosomal protein L3-like [K02925]
100979636: LOW QUALITY PROTEIN: 60S ribosomal protein L3-like [K02925]
100983192: 60S ribosomal protein L3-like [K02925]
RPL3 (100985457): 60S ribosomal protein L3 [K02925]
100996024: 60S ribosomal protein L3-like [K02925]
RPL3L (100996026): 60S ribosomal protein L3-like isoform X2 [K02925]
MRPL4 (100982157): 39S ribosomal protein L4, mitochondrial [K02926]
UBA52 (100972157): ubiquitin-60S ribosomal protein L40 [K02927]
103783677: ubiquitin-like [K02927]
117979283: ubiquitin-like [K02927]
129392963: LOW QUALITY PROTEIN: ubiquitin-like [K02927]
RPL41 (100978964): 60S ribosomal protein L41 [K02928]
RPL41 (130540655): large subunit ribosomal protein L41e [K02928]
RPL36A (100993427): 60S ribosomal protein L36a [K02929]
RPL36AL (103783851): 60S ribosomal protein L36a-like [K02929]
103785057: 60S ribosomal protein L36a-like [K02929]
103786542: 60S ribosomal protein L36a-like [K02929]
106634006: 60S ribosomal protein L36a-like [K02929]
106634016: 60S ribosomal protein L36a-like [K02929]
106634938: 60S ribosomal protein L36a-like [K02929]
106635129: 60S ribosomal protein L36a-like [K02929]
106635226: 60S ribosomal protein L36a-like [K02929]
106635252: 60S ribosomal protein L36a-like [K02929]
117974301: 60S ribosomal protein L36a-like [K02929]
100986141: LOW QUALITY PROTEIN: 60S ribosomal protein L4-like [K02930]
RPL4 (100989903): 60S ribosomal protein L4 [K02930]
RPL5 (100982254): 60S ribosomal protein L5 isoform X1 [K02932]
100987631: LOW QUALITY PROTEIN: 60S ribosomal protein L5-like [K02932]
100973658: 60S ribosomal protein L6-like [K02934]
100976413: 60S ribosomal protein L6 [K02934]
100987185: 60S ribosomal protein L6-like [K02934]
RPL6 (100995169): 60S ribosomal protein L6 isoform X1 [K02934]
100995196: 60S ribosomal protein L6-like [K02934]
100995836: 60S ribosomal protein L6 [K02934]
100995849: 60S ribosomal protein L6-like [K02934]
117976812: 60S ribosomal protein L6-like [K02934]
117978634: 60S ribosomal protein L6-like [K02934]
MRPL12 (103783751): 39S ribosomal protein L12, mitochondrial [K02935]
100973842: 60S ribosomal protein L7a-like [K02936]
100976099: 60S ribosomal protein L7a-like [K02936]
RPL7A (100979968): 60S ribosomal protein L7a [K02936]
100992402: 60S ribosomal protein L7a-like [K02936]
106634022: 60S ribosomal protein L7a-like [K02936]
106634890: 60S ribosomal protein L7a-like [K02936]
106635399: 60S ribosomal protein L7a [K02936]
100968901: 60S ribosomal protein L7-like [K02937]
100970354: 60S ribosomal protein L7-like [K02937]
RPL7 (100970544): 60S ribosomal protein L7 isoform X1 [K02937]
100978693: 60S ribosomal protein L7-like [K02937]
134728650: large subunit ribosomal protein L7e [K02937]
RPL8 (100984223): 60S ribosomal protein L8 [K02938]
100976572: large subunit ribosomal protein L9 [K02939]
100976891: LOW QUALITY PROTEIN: 39S ribosomal protein L9, mitochondrial-like [K02939]
MRPL9 (100985432): 39S ribosomal protein L9, mitochondrial [K02939]
100972024: 60S ribosomal protein L9-like [K02940]
RPL9 (100974646): 60S ribosomal protein L9 [K02940]
106633870: LOW QUALITY PROTEIN: 60S ribosomal protein L9-like [K02940]
RPLP0 (100972702): 60S acidic ribosomal protein P0 [K02941]
100978336: 60S acidic ribosomal protein P0-like [K02941]
103785954: 60S acidic ribosomal protein P0-like [K02941]
129398374: large subunit ribosomal protein LP0 [K02941]
RPLP1 (100976349): 60S acidic ribosomal protein P1 [K02942]
100980126: 60S acidic ribosomal protein P1-like [K02942]
100990261: 60S acidic ribosomal protein P1-like [K02942]
100992279: 60S acidic ribosomal protein P1-like [K02942]
103787134: 60S acidic ribosomal protein P1-like [K02942]
RPLP2 (100993496): 60S acidic ribosomal protein P2 [K02943]
MRPS10 (100969294): 28S ribosomal protein S10, mitochondrial isoform X1 [K02946]
RPS10 (100973697): 40S ribosomal protein S10 [K02947]
100975166: 40S ribosomal protein S10 [K02947]
100984337: putative 40S ribosomal protein S10-like [K02947]
100988537: 40S ribosomal protein S10-like [K02947]
100991856: 40S ribosomal protein S10-like [K02947]
103784583: 40S ribosomal protein S10 [K02947]
103785495: 40S ribosomal protein S10-like [K02947]
112437575: 40S ribosomal protein S10-like [K02947]
117976580: 40S ribosomal protein S10-like [K02947]
117976929: 40S ribosomal protein S10-like [K02947]
117977479: 40S ribosomal protein S10-like [K02947]
117979599: 40S ribosomal protein S10 [K02947]
117980810: 40S ribosomal protein S10-like [K02947]
MRPS11 (100996237): 28S ribosomal protein S11, mitochondrial isoform X2 [K02948]
100968454: 40S ribosomal protein S11-like [K02949]
RPS11 (100974535): 40S ribosomal protein S11 [K02949]
117975262: 40S ribosomal protein S11-like [K02949]
MRPS12 (100978995): 28S ribosomal protein S12, mitochondrial [K02950]
100971623: 40S ribosomal protein S12-like [K02951]
RPS12 (100980009): 40S ribosomal protein S12 [K02951]
100981964: 40S ribosomal protein S12-like [K02951]
117979990: 40S ribosomal protein S12-like [K02951]
RPS13 (100978034): 40S ribosomal protein S13 [K02953]
129393595: small subunit ribosomal protein S13e [K02953]
MRPS14 (100978193): 28S ribosomal protein S14, mitochondrial isoform X1 [K02954]
RPS14 (100972340): 40S ribosomal protein S14 isoform X1 [K02955]
MRPS15 (100973959): 28S ribosomal protein S15, mitochondrial [K02956]
100970447: 40S ribosomal protein S15a-like [K02957]
100974075: 40S ribosomal protein S15a-like [K02957]
100976037: 40S ribosomal protein S15a-like [K02957]
100980034: 40S ribosomal protein S15a-like [K02957]
100980458: 40S ribosomal protein S15a [K02957]
100985064: 40S ribosomal protein S15a-like [K02957]
103783798: 40S ribosomal protein S15a-like [K02957]
RPS15A (103783964): 40S ribosomal protein S15a [K02957]
117976602: 40S ribosomal protein S15a-like [K02957]
117977169: 40S ribosomal protein S15a-like [K02957]
129394500: small subunit ribosomal protein S15Ae [K02957]
134731150: small subunit ribosomal protein S15Ae [K02957]
100969813: LOW QUALITY PROTEIN: 40S ribosomal protein S15-like [K02958]
100972205: 40S ribosomal protein S15 [K02958]
RPS15 (100979953): 40S ribosomal protein S15 [K02958]
100990512: 40S ribosomal protein S15-like [K02958]
117977507: 40S ribosomal protein S15-like [K02958]
117979670: 40S ribosomal protein S15-like [K02958]
RPS15 (129394702): small subunit ribosomal protein S15e [K02958]
MRPS16 (100994370): 28S ribosomal protein S16, mitochondrial [K02959]
100967522: 40S ribosomal protein S16-like [K02960]
100971776: 40S ribosomal protein S16-like [K02960]
RPS16 (100973139): 40S ribosomal protein S16 [K02960]
100989504: 40S ribosomal protein S16-like [K02960]
117976352: 40S ribosomal protein S16-like [K02960]
134730594: small subunit ribosomal protein S16e [K02960]
100975302: 28S ribosomal protein S17, mitochondrial-like [K02961]
MRPS17 (100990009): 28S ribosomal protein S17, mitochondrial [K02961]
103785120: 28S ribosomal protein S17, mitochondrial-like [K02961]
100969426: 40S ribosomal protein S17-like [K02962]
100979771: 40S ribosomal protein S17-like [K02962]
100979955: 40S ribosomal protein S17-like [K02962]
100982750: 40S ribosomal protein S17-like [K02962]
100988184: small subunit ribosomal protein S17e [K02962]
RPS17 (103785516): 40S ribosomal protein S17 [K02962]
112438160: small subunit ribosomal protein S17e [K02962]
100972738: 28S ribosomal protein S18c, mitochondrial-like isoform X1 [K02963]
MRPS18A (100980297): 39S ribosomal protein S18a, mitochondrial isoform X2 [K02963]
MRPS18C (100995168): 28S ribosomal protein S18c, mitochondrial isoform X1 [K02963]
100984588: 40S ribosomal protein S18-like [K02964]
100988752: 40S ribosomal protein S18 [K02964]
RPS18 (100991551): 40S ribosomal protein S18 [K02964]
100991619: 40S ribosomal protein S18-like [K02964]
103786674: 40S ribosomal protein S18-like [K02964]
RPS19 (100973846): 40S ribosomal protein S19 [K02966]
103786555: 40S ribosomal protein S19-like [K02966]
MRPS2 (100967904): 28S ribosomal protein S2, mitochondrial [K02967]
100969087: 40S ribosomal protein S20 [K02969]
RPS20 (100995336): 40S ribosomal protein S20 [K02969]
100995772: 40S ribosomal protein S20-like [K02969]
106635047: 40S ribosomal protein S20-like [K02969]
112439073: 40S ribosomal protein S20-like [K02969]
MRPS21 (100981543): 28S ribosomal protein S21, mitochondrial [K02970]
100982979: 28S ribosomal protein S21, mitochondrial-like [K02970]
100994853: 28S ribosomal protein S21, mitochondrial-like [K02970]
117976651: LOW QUALITY PROTEIN: 28S ribosomal protein S21, mitochondrial-like [K02970]
100969204: 40S ribosomal protein S21 [K02971]
100970388: 40S ribosomal protein S21-like [K02971]
RPS21 (100988865): 40S ribosomal protein S21 isoform X1 [K02971]
RPS23 (100968155): 40S ribosomal protein S23 [K02973]
100987016: 40S ribosomal protein S23-like [K02973]
117981464: 40S ribosomal protein S23-like [K02973]
RPS24 (100968788): 40S ribosomal protein S24 isoform X6 [K02974]
100986671: 40S ribosomal protein S24-like [K02974]
117978982: small subunit ribosomal protein S24e [K02974]
RPS25 (100969986): 40S ribosomal protein S25 [K02975]
100978683: 40S ribosomal protein S25-like [K02975]
100980094: 40S ribosomal protein S25-like [K02975]
100984658: 40S ribosomal protein S25-like [K02975]
100985281: 40S ribosomal protein S25-like [K02975]
100973805: 40S ribosomal protein S26-like [K02976]
100978304: 40S ribosomal protein S26-like [K02976]
100978327: 40S ribosomal protein S26-like [K02976]
100978605: 40S ribosomal protein S26-like [K02976]
RPS26 (100979989): 40S ribosomal protein S26 [K02976]
100982190: 40S ribosomal protein S26-like [K02976]
100984483: 40S ribosomal protein S26-like [K02976]
100991656: 40S ribosomal protein S26-like [K02976]
100991751: 40S ribosomal protein S26 [K02976]
100995306: 40S ribosomal protein S26-like [K02976]
100995729: 40S ribosomal protein S26-like [K02976]
106634101: 40S ribosomal protein S26-like [K02976]
106635124: 40S ribosomal protein S26-like [K02976]
117974775: 40S ribosomal protein S26-like [K02976]
117976130: 40S ribosomal protein S26-like [K02976]
129393187: small subunit ribosomal protein S26e [K02976]
RPS27A (100985757): ubiquitin-40S ribosomal protein S27a [K02977]
100990877: ubiquitin-40S ribosomal protein S27a-like [K02977]
100994837: ubiquitin-40S ribosomal protein S27a-like [K02977]
106634171: LOW QUALITY PROTEIN: ubiquitin-40S ribosomal protein S27a-like [K02977]
RPS27L (100968905): 40S ribosomal protein S27-like isoform X2 [K02978]
100972384: 40S ribosomal protein S27 [K02978]
100978430: 40S ribosomal protein S27-like [K02978]
RPS27 (100990626): 40S ribosomal protein S27 isoform X1 [K02978]
106634055: 40S ribosomal protein S27-like [K02978]
106634091: 40S ribosomal protein S27-like [K02978]
106634652: 40S ribosomal protein S27-like [K02978]
106634670: 40S ribosomal protein S27-like [K02978]
106634773: 40S ribosomal protein S27-like [K02978]
106634892: 40S ribosomal protein S27-like [K02978]
106635239: 40S ribosomal protein S27-like [K02978]
106635315: 40S ribosomal protein S27-like [K02978]
106635316: 40S ribosomal protein S27-like [K02978]
106635329: 40S ribosomal protein S27-like [K02978]
106635354: 40S ribosomal protein S27-like [K02978]
106635432: 40S ribosomal protein S27 [K02978]
106635514: 40S ribosomal protein S27-like [K02978]
117976156: 40S ribosomal protein S27-like [K02978]
RPS28 (100973358): 40S ribosomal protein S28 [K02979]
112438156: 40S ribosomal protein S28-like [K02979]
117976524: 40S ribosomal protein S28 [K02979]
129394397: small subunit ribosomal protein S28e [K02979]
134728371: small subunit ribosomal protein S28e [K02979]
RPS29 (100985883): 40S ribosomal protein S29 isoform X2 [K02980]
112437582: LOW QUALITY PROTEIN: 40S ribosomal protein S29-like [K02980]
112437981: 40S ribosomal protein S29-like [K02980]
112439306: 40S ribosomal protein S29-like [K02980]
112441161: 40S ribosomal protein S29-like [K02980]
117974838: 40S ribosomal protein S29-like [K02980]
117979291: 40S ribosomal protein S29-like [K02980]
117979934: 40S ribosomal protein S29-like [K02980]
117980913: 40S ribosomal protein S29-like [K02980]
117981065: 40S ribosomal protein S29-like [K02980]
117981206: LOW QUALITY PROTEIN: 40S ribosomal protein S29-like [K02980]
117981731: 40S ribosomal protein S29-like [K02980]
129398611: small subunit ribosomal protein S29e [K02980]
RPS2 (100967717): 40S ribosomal protein S2 [K02981]
100967986: 40S ribosomal protein S2 [K02981]
100968825: 40S ribosomal protein S2-like [K02981]
100969047: 40S ribosomal protein S2-like [K02981]
100978584: 40S ribosomal protein S2-like [K02981]
100991300: 40S ribosomal protein S2-like [K02981]
100994687: 40S ribosomal protein S2-like [K02981]
103785726: 40S ribosomal protein S2-like [K02981]
112437574: 40S ribosomal protein S2-like [K02981]
112440841: 40S ribosomal protein S2-like [K02981]
117977723: 40S ribosomal protein S2 [K02981]
100969474: ubiquitin-60S ribosomal protein L40-like [K02983]
FAU (100973725): ubiquitin-like protein fubi and ribosomal protein S30 [K02983]
100981043: putative ubiquitin-like protein FUBI-like protein ENSP00000310146 isoform X1 [K02983]
100975318: 40S ribosomal protein S3a isoform X1 [K02984]
100975741: 40S ribosomal protein S3a-like [K02984]
100980789: 40S ribosomal protein S3a-like [K02984]
100986129: 40S ribosomal protein S3a-like [K02984]
100988060: 40S ribosomal protein S3a [K02984]
103784448: 40S ribosomal protein S3a-like [K02984]
100981339: 40S ribosomal protein S3-like [K02985]
RPS3 (100985646): 40S ribosomal protein S3 [K02985]
100979006: 40S ribosomal protein S4, X isoform-like [K02987]
RPS4X (100989269): 40S ribosomal protein S4, X isoform [K02987]
RPS4Y1 (129395569): small subunit ribosomal protein S4e [K02987]
RPS4Y2 (129395586): small subunit ribosomal protein S4e [K02987]
129397144: small subunit ribosomal protein S4e [K02987]
MRPS5 (100967417): 28S ribosomal protein S5, mitochondrial isoform X1 [K02988]
RPS5 (100978908): 40S ribosomal protein S5 [K02989]
MRPS6 (100990313): 28S ribosomal protein S6, mitochondrial [K02990]
RPS6 (100972194): small ribosomal subunit protein eS6 [K02991]
100979187: 40S ribosomal protein S6-like [K02991]
MRPS7 (100969267): 28S ribosomal protein S7, mitochondrial [K02992]
100973105: 40S ribosomal protein S7 [K02993]
RPS7 (100975814): 40S ribosomal protein S7 [K02993]
100990206: 40S ribosomal protein S7-like [K02993]
100991622: 40S ribosomal protein S7-like [K02993]
100991892: 40S ribosomal protein S7-like [K02993]
130541026: small subunit ribosomal protein S7e [K02993]
134730372: small subunit ribosomal protein S7e [K02993]
RPS8 (100973728): 40S ribosomal protein S8 [K02995]
100977628: 40S ribosomal protein S8-like [K02995]
129393787: small subunit ribosomal protein S8e [K02995]
MRPS9 (100992039): 28S ribosomal protein S9, mitochondrial isoform X1 [K02996]
RPS9 (100982391): 40S ribosomal protein S9 [K02997]
100982525: 40S ribosomal protein S9-like [K02997]
100969901: 40S ribosomal protein SA-like [K02998]
100975092: 40S ribosomal protein SA [K02998]
RPSA (100986716): 40S ribosomal protein SA [K02998]
100989066: 40S ribosomal protein SA-like isoform X1 [K02998]
100992158: 40S ribosomal protein SA [K02998]
100994942: 40S ribosomal protein SA-like [K02998]
106633834: 40S ribosomal protein SA-like [K02998]
106634327: 40S ribosomal protein SA-like [K02998]
106634459: 40S ribosomal protein SA-like [K02998]
106635506: 40S ribosomal protein SA [K02998]
117981705: small subunit ribosomal protein SAe [K02998]
129394932: small subunit ribosomal protein SAe [K02998]
RACK1 (100968393): receptor of activated protein C kinase 1 [K14753]
MRPL58 (100972124): large ribosomal subunit protein mL62 isoform X1 [K15033; EC 3.1.1.29]
MRPS18B (100976044): 28S ribosomal protein S18b, mitochondrial [K16174]
100991272: 28S ribosomal protein S18b, mitochondrial-like [K16174]
AURKAIP1 (103784622): aurora kinase A-interacting protein isoform X1 [K16830]
MRPS22 (100987735): 28S ribosomal protein S22, mitochondrial isoform X2 [K17401]
MRPS23 (100996098): 28S ribosomal protein S23, mitochondrial [K17402]
MRPS24 (100976167): 28S ribosomal protein S24, mitochondrial [K17403]
MRPS25 (100989306): 28S ribosomal protein S25, mitochondrial isoform X3 [K17404]
MRPS26 (100976023): 28S ribosomal protein S26, mitochondrial [K17405]
MRPS27 (100971969): 28S ribosomal protein S27, mitochondrial isoform X1 [K17406]
MRPS28 (117974227): 28S ribosomal protein S28, mitochondrial [K17407]
DAP3 (100987924): small ribosomal subunit protein mS29 isoform X2 [K17408]
MRPS30 (100994004): 39S ribosomal protein S30, mitochondrial [K17409]
MRPS31 (100995679): 28S ribosomal protein S31, mitochondrial [K17410]
MRPS33 (100970532): 28S ribosomal protein S33, mitochondrial isoform X1 [K17411]
100986857: LOW QUALITY PROTEIN: 28S ribosomal protein S33, mitochondrial-like [K17411]
MRPS34 (100985818): 28S ribosomal protein S34, mitochondrial isoform X2 [K17412]
MRPS35 (100981831): 28S ribosomal protein S35, mitochondrial isoform X1 [K17413]
KGD4 (100968974): 28S ribosomal protein S36, mitochondrial [K17414]
MRPL37 (100976775): 39S ribosomal protein L37, mitochondrial isoform X3 [K17418]
MRPL38 (100985525): 39S ribosomal protein L38, mitochondrial [K17419]
MRPL39 (100968951): 39S ribosomal protein L39, mitochondrial isoform X3 [K17420]
MRPL40 (100978888): 39S ribosomal protein L40, mitochondrial [K17421]
MRPL41 (100978377): 39S ribosomal protein L41, mitochondrial [K17422]
MRPL42 (100989595): 39S ribosomal protein L42, mitochondrial [K17423]
MRPL43 (100973932): 39S ribosomal protein L43, mitochondrial [K17424]
MRPL44 (100981431): 39S ribosomal protein L44, mitochondrial [K17425; EC 3.1.26.-]
MRPL45 (100979201): 39S ribosomal protein L45, mitochondrial [K17426]
MRPL46 (100995890): 39S ribosomal protein L46, mitochondrial isoform X1 [K17427]
MRPL47 (100969157): 39S ribosomal protein L47, mitochondrial isoform X1 [K17428]
MRPL48 (100972930): 39S ribosomal protein L48, mitochondrial isoform X2 [K17429]
100983603: 39S ribosomal protein L48, mitochondrial-like isoform X1 [K17429]
MRPL49 (100974287): 39S ribosomal protein L49, mitochondrial isoform X1 [K17430]
MRPL50 (100994161): 39S ribosomal protein L50, mitochondrial [K17431]
MRPL51 (100979044): 39S ribosomal protein L51, mitochondrial [K17432]
MRPL52 (100992119): 39S ribosomal protein L52, mitochondrial isoform X2 [K17433]
MRPL53 (100991566): large subunit ribosomal protein L53 [K17434]
MRPL54 (100992315): 39S ribosomal protein L54, mitochondrial [K17435]
MRPL55 (100971153): 39S ribosomal protein L55, mitochondrial [K17436]
PTCD3 (100973290): small ribosomal subunit protein mS39 [K17659]
KEF42_r02 (64985057): s-rRNA [K26191]
KEF42_r01 (64985059): mitochondrial 16S ribosomal RNA [K26192]
